Prephenate biosynthesis in Vibrio alginolyticus NBRC 15630 = ATCC 17749

Class: Metabolic intermediate biosynthesis. Proteins placed by automatic annotation (unreviewed entries).

Sub-pathway: prephenate from chorismate
Step 1 of 1: chorismate mutase (EC 5.4.99.5); prephenate dehydrogenase (EC 1.3.1.12). Genes: N646_2700 (A0A2I3CEW1)
  chorismate = prephenate [RHEA:13897]
  prephenate + NAD(+) = 3-(4-hydroxyphenyl)pyruvate + CO2 + NADH [RHEA:13869]
Step 1 of 1: chorismate mutase (EC 5.4.99.5); prephenate dehydratase (EC 4.2.1.51). Genes: N646_2707 (A0A2I3CF14)
  chorismate = prephenate [RHEA:13897]
  prephenate + H(+) = 3-phenylpyruvate + CO2 + H2O [RHEA:21648]
